Protoheme biosynthesis in Euzebyella marina

Class: Porphyrin-containing compound metabolism. Proteins placed by automatic annotation (unreviewed entries).

Sub-pathway: protoheme from protoporphyrin-IX
Step 1 of 1: protoporphyrin ferrochelatase (EC 4.98.1.1); coproporphyrin ferrochelatase (EC 4.99.1.9). Genes: hemH (D1013_01770, A0A3G2L1Q7)
  heme b + 2 H(+) = protoporphyrin IX + Fe(2+) [RHEA:22584]
  Fe-coproporphyrin III + 2 H(+) = coproporphyrin III + Fe(2+) [RHEA:49572]
